Pathway: beta-Alanine metabolism - Neisseria weixii
KEGG pathway nwx00410
Organism: Neisseria weixii (Prokaryotes > Bacteria > Betaproteobacteria > Neisseria)
The steps and any description are KEGG's general ones. This genome's genes are matched to them by orthology.
Class: Metabolism > Metabolism of other amino acids

Reactions
- beta-Alanine => Pantothenate. ATP + (R)-Pantoate + beta-Alanine <=> AMP + Diphosphate + Pantothenate (R02473, EC 6.3.2.1). Catalysed by pantoate--beta-alanine ligase: CGZ65_07825.
- L-Aspartate => beta-Alanine. L-Aspartate <=> beta-Alanine + CO2 (R00489, EC 4.1.1.11). Catalysed by aspartate 1-decarboxylase: CGZ65_07130.
- 3-Aminopropanal => beta-Alanine. 3-Aminopropanal + NAD+ + H2O <=> beta-Alanine + NADH + H+ (R00904, EC 1.2.1.3). Catalysed by aldehyde dehydrogenase (NAD+): CGZ65_08195.
- 4-Aminobutyraldehyde => 4-Aminobutanoate. 4-Aminobutyraldehyde + NAD+ + H2O <=> 4-Aminobutanoate + NADH + H+ (R02549, EC 1.2.1.3). Catalysed by aldehyde dehydrogenase (NAD+): CGZ65_08195.
